Organism: Mus musculus
Source: Rat Genome Database disease ontology annotations
Evidence codes: ISO sequence orthology

Genes annotated directly (2):
- Hibch (3-hydroxyisobutyryl-Coenzyme A hydrolase): ISO from CTD; ISO from OMIM; ISO from ClinVar PMID:16199547
- Mafb (MAF bZIP transcription factor B): ISO from ClinVar PMID:25741868

Disease: 3-hydroxyisobutryl-CoA hydrolase deficiency
An amino acid metabolic disorder characterized by severely delayed psychomotor development, neurodegeneration, increased lactic acid, and brain lesions in the basal ganglia that has material basis in homozygous or compound heterozygous mutation in the HIBCH gene on chromosome 2q32.
Identifier: DOID:0060949
Synonyms: 3-hydroxyisobutyryl-CoA hydrolase deficiency; Beta-Hydroxyisobutyryl CoA Deacylase Deficiency; HIBCHD; HIBCH Deficiency; Methacrylic Acid Toxicity; Methacrylic Aciduria
Parent terms: is a autosomal recessive disease; is a Multiple Abnormalities; is a amino acid metabolic disorder
